Fatty acid biosynthesis in Carnobacterium iners

Class: Lipid metabolism. Proteins placed by automatic annotation (unreviewed entries).

Member: beta-ketoacyl-[acyl-carrier-protein] synthase III (EC 2.3.1.180); branched-chain beta-ketoacyl-[acyl-carrier-protein] synthase (EC 2.3.1.300). Genes: fabH (SAMN04488700_1998, A0A1X7NI27)
  malonyl-[ACP] + acetyl-CoA + H(+) = 3-oxobutanoyl-[ACP] + CO2 + CoA [RHEA:12080]
  2-methylpropanoyl-CoA + malonyl-[ACP] + H(+) = 4-methyl-3-oxopentanoyl-[ACP] + CO2 + CoA [RHEA:42268]
  3-methylbutanoyl-CoA + malonyl-[ACP] + H(+) = 5-methyl-3-oxohexanoyl-[ACP] + CO2 + CoA [RHEA:42272]
  (2S)-2-methylbutanoyl-CoA + malonyl-[ACP] + H(+) = (4S)-4-methyl-3-oxohexanoyl-[ACP] + CO2 + CoA [RHEA:42276]
Member: 3-oxoacyl-[acyl-carrier-protein] reductase (EC 1.1.1.100). Genes: SAMN04488700_1994 (A0A1X7NHY2)
  a (3R)-hydroxyacyl-[ACP] + NADP(+) = a 3-oxoacyl-[ACP] + NADPH + H(+) [RHEA:17397]
Member: beta-ketoacyl-[acyl-carrier-protein] synthase I (EC 2.3.1.41); beta-ketoacyl-[acyl-carrier-protein] synthase II (EC 2.3.1.179). Genes: SAMN04488700_1993 (A0A1X7NJ44)
  a fatty acyl-[ACP] + malonyl-[ACP] + H(+) = a 3-oxoacyl-[ACP] + holo-[ACP] + CO2 [RHEA:22836]
  (9Z)-hexadecenoyl-[ACP] + malonyl-[ACP] + H(+) = 3-oxo-(11Z)-octadecenoyl-[ACP] + holo-[ACP] + CO2 [RHEA:55040]
Other members. Genes: acpP (SAMN04488700_1997, A0A1X7NJ68), SAMN04488700_1992 (A0A1X7NJQ2), acpP (SAMN04488700_2079, A0A1X7NLM1)
